DUMP biosynthesis in Chaetops frenatus

Class: Pyrimidine metabolism. Proteins placed by automatic annotation (unreviewed entries).

Sub-pathway: dUMP from dCTP (dUTP route)
Step 2 of 2: dUTP diphosphatase (EC 3.6.1.23). Genes: Dut (CHAFRE_R04610, A0A7L3E1J1)
  dUTP + H2O = dUMP + diphosphate + H(+) [RHEA:10248]
